Carbohydrate metabolism > sucrose metabolism > regulation of sucrose/starch partitioning > bifunctional 6-phosphofructo-2-kinase and fructose-2,6-bisphosphatase
Chenopodium quinoa, MapMan bin assignment (PLAZA 5.0)

Identifier: 3.1.5.1
Parent bin: Carbohydrate metabolism > sucrose metabolism > regulation of sucrose/starch partitioning

Genes assigned to this bin (2):
- AUR62041217
- LOC110712029 (6-phosphofructo-2-kinase/fructose-2,6-bisphosphatase-like)
